Protoheme biosynthesis in Cryptococcus floricola

Class: Porphyrin-containing compound metabolism. Proteins placed by automatic annotation (unreviewed entries).

Sub-pathway: protoheme from protoporphyrin-IX
Step 1 of 1: protoporphyrin ferrochelatase (EC 4.98.1.1). Genes: B9479_001539 (A0A5D3B1X6)
  heme b + 2 H(+) = protoporphyrin IX + Fe(2+) [RHEA:22584]
